Organism: Spirodela polyrhiza
Source: MapMan bin assignment (PLAZA 5.0)

Fructose-1,6-bisphosphate aldolase (2):
Spipo14G0038700, Spipo17G0014100

Triosephosphate isomerase (1):
Spipo11G0043100

Glyceraldehyde 3-phosphate dehydrogenase (1):
Spipo13G0053800

Phosphoglycerate kinase (1):
Spipo13G0052200

Phosphoglycerate mutase (1):
Spipo15G0009400

Enolase (1):
Spipo10G0041100

Pyruvate kinase (5):
Spipo8G0044300, Spipo9G0022800, Spipo5G0060600, Spipo9G0003100, Spipo3G0089700

MapMan bin: Carbohydrate metabolism > plastidial glycolysis
Identifier: 3.12
Parent bin: Carbohydrate metabolism
Child terms with annotated genes: Carbohydrate metabolism > plastidial glycolysis > fructose-1,6-bisphosphate aldolase (2); Carbohydrate metabolism > plastidial glycolysis > triosephosphate isomerase (1); Carbohydrate metabolism > plastidial glycolysis > glyceraldehyde 3-phosphate dehydrogenase (1); Carbohydrate metabolism > plastidial glycolysis > phosphoglycerate kinase (1); Carbohydrate metabolism > plastidial glycolysis > phosphoglycerate mutase (1); Carbohydrate metabolism > plastidial glycolysis > enolase (1); Carbohydrate metabolism > plastidial glycolysis > pyruvate kinase (5)
